DAPP1: predicted functional interactions
Reactome functional interaction network. Organism: Homo sapiens.

DAPP1 has a predicted functional interaction (classifier score) with AKT3 (0.90), HSPA1A (0.89), PLCD1 (0.88).